DNA replication - Brevundimonas vancanneytii
KEGG pathway bvy03030
Organism: Brevundimonas vancanneytii (Prokaryotes > Bacteria > Alphaproteobacteria > Brevundimonas)
Genes are placed on KEGG's reference pathway by orthology. The organism may not use every step.
Class: Genetic Information Processing > Replication and repair

[Genes]
- polC (NCTC9239_01999): DNA polymerase III polC-type [K02342; EC 2.7.7.7]
- dnaQ (NCTC9239_03295): DNA polymerase III subunit epsilon [K02342; EC 2.7.7.7]
- dnaE1_2 (NCTC9239_01886): DNA polymerase III subunit alpha [K02337; EC 2.7.7.7]
- dnaX (NCTC9239_00206): DNA polymerase III subunit tau [K02343; EC 2.7.7.7]
- holB (NCTC9239_01595): DNA polymerase III subunit delta' [K02341; EC 2.7.7.7]
- NCTC9239_03278: DNA polymerase III subunit delta [K02340; EC 2.7.7.7]
- NCTC9239_01150: DNA polymerase III subunit chi [K02339; EC 2.7.7.7]
- dnaN (NCTC9239_00002): DNA polymerase III subunit beta [K02338; EC 2.7.7.7]
- dnaC (NCTC9239_01123): Replicative DNA helicase [K02314; EC 5.6.2.3]
- dnaG (NCTC9239_00449): DNA primase [K02316; EC 2.7.7.101]
- ssb (NCTC9239_01052): Helix-destabilizing protein [K03111]
- rnhA (NCTC9239_01680): Ribonuclease HI [K03469; EC 3.1.26.4]
- rnhB (NCTC9239_02506): Ribonuclease HII [K03470; EC 3.1.26.4]
- polA (NCTC9239_02996): DNA polymerase I [K02335; EC 2.7.7.7]
- ligA (NCTC9239_01998): DNA ligase [K01972; EC 6.5.1.2]
